UDP-alpha-D-glucuronate biosynthesis in Aspergillus steynii IBT 23096

Class: Nucleotide-sugar biosynthesis. Proteins placed by automatic annotation (unreviewed entries).

Sub-pathway: UDP-alpha-D-glucuronate from UDP-alpha-D-glucose
Step 1 of 1: UDP-glucose 6-dehydrogenase (EC 1.1.1.22). Genes: P170DRAFT_376050 (A0A2I2GF71)
  UDP-alpha-D-glucose + 2 NAD(+) + H2O = UDP-alpha-D-glucuronate + 2 NADH + 3 H(+) [RHEA:23596]
